Fatty acid beta-oxidation in Pseudomonas prosekii

Class: Lipid metabolism. Proteins placed by automatic annotation (unreviewed entries).

Member: enoyl-CoA hydratase (EC 4.2.1.17); 3-hydroxyacyl-CoA dehydrogenase (EC 1.1.1.35); 3-hydroxybutyryl-CoA epimerase (EC 5.1.2.3); Delta(3)-Delta(2)-enoyl-CoA isomerase (EC 5.3.3.8). Genes: fadB (CS078_16760, A0A3L8CJR8)
  a (3S)-3-hydroxyacyl-CoA = a (2E)-enoyl-CoA + H2O [RHEA:16105]
  a (3S)-3-hydroxyacyl-CoA + NAD(+) = a 3-oxoacyl-CoA + NADH + H(+) [RHEA:22432]
  a 4-saturated-(3S)-3-hydroxyacyl-CoA = a (3E)-enoyl-CoA + H2O [RHEA:20724]
  (3S)-3-hydroxybutanoyl-CoA = (3R)-3-hydroxybutanoyl-CoA [RHEA:21760]
  a (3E)-enoyl-CoA = a 4-saturated (2E)-enoyl-CoA [RHEA:45228]
  a (3Z)-enoyl-CoA = a 4-saturated (2E)-enoyl-CoA [RHEA:45900]
Member: long-chain-acyl-CoA dehydrogenase (EC 1.3.8.8); medium-chain acyl-CoA dehydrogenase (EC 1.3.8.7). Genes: fadE (CS078_16200, A0A3L8CV43)
  a long-chain 2,3-saturated fatty acyl-CoA + oxidized [electron-transfer flavoprotein] + H(+) = a long-chain (2E)-enoyl-CoA + reduced [electron-transfer flavoprotein] [RHEA:17721]
  a medium-chain 2,3-saturated fatty acyl-CoA + oxidized [electron-transfer flavoprotein] + H(+) = a medium-chain (2E)-enoyl-CoA + reduced [electron-transfer flavoprotein] [RHEA:14477]
Member: acetyl-CoA C-acyltransferase (EC 2.3.1.16). Genes: fadA (CS078_16765, A0A1H1PCD8)
  an acyl-CoA + acetyl-CoA = a 3-oxoacyl-CoA + CoA [RHEA:21564]
Member: 3-hydroxyacyl-CoA dehydrogenase (EC 1.1.1.35). Genes: CS078_23990 (A0A3L8CFH2)
  a (3S)-3-hydroxyacyl-CoA + NAD(+) = a 3-oxoacyl-CoA + NADH + H(+) [RHEA:22432]
Other members. Genes: CS078_07720 (A0A3L8D3M5)
